Organism: Rothia aeria F0474. Proteins placed by automatic annotation (unreviewed entries).

Other members. Genes: HMPREF1324_1323 (I0UUC9)

Pathway: sucrose metabolism (glycan biosynthesis) in Rothia aeria F0474.
